# Tyrosine metabolism - Lactiplantibacillus brownii
KEGG pathway lbs00350
Organism: Lactiplantibacillus brownii (Prokaryotes > Bacteria > Bacilli > Lactiplantibacillus)
Genes are placed on KEGG's reference pathway by orthology. The organism may not use every step.
Only part of this genome's gene assignments is listed here.
Class: Metabolism > Amino acid metabolism

[Reactions]
- L-Tyrosine <=> 3-(4-Hydroxyphenyl)pyruvate. L-Tyrosine + 2-Oxoglutarate <=> 3-(4-Hydroxyphenyl)pyruvate + L-Glutamate (R00734, EC 2.6.1.9). Catalysed by histidinol-phosphate aminotransferase: hisC (MH1LPH_19530).
- 3,4-Dihydroxyphenylethyleneglycol <=> 3,4-Dihydroxymandelaldehyde. 3,4-Dihydroxyphenylethyleneglycol + NAD+ <=> 3,4-Dihydroxymandelaldehyde + NADH + H+ (R04880, EC 1.1.1.1). Catalysed by acetaldehyde dehydrogenase / alcohol dehydrogenase: acdH (MH1LPH_02870).
